A KEGG organism pathway
Organism: Argentina anserina (silverweed cinquefoil) (Eukaryotes > Plants > Eudicots > Rose family)
Derived from the reference map by orthology, which does not show that the pathway is active here.
Only part of this genome's gene assignments is listed here.

Reactions:
- Vindoline + Catharanthine <=> 3',4'-Anhydrovinblastine (R05858). Catalysed by peroxidase PRX1: 126783961.

The pathway described above: Indole alkaloid biosynthesis - Argentina anserina (silverweed cinquefoil)
KEGG pathway aans00901
Class: Metabolism > Biosynthesis of other secondary metabolites
